MapMan bin: Solute transport > primary active transport > P-type ATPase superfamily > P1 family
Species: Zea mays
Database: MapMan bin assignment (MapMan store resource 537)
Identifier: 24.1.2.1
Parent bin: Solute transport > primary active transport > P-type ATPase superfamily
Child terms with annotated genes: Solute transport > primary active transport > P-type ATPase superfamily > P1 family > P1B-type heavy metal cation-transporting ATPase (HMA) (15)

Solute transport > primary active transport > P-type ATPase superfamily > P1 family > P1B-type heavy metal cation-transporting ATPase (HMA) (15):
- LOC100191729 (Cadmium/zinc-transporting ATPase HMA2)
- LOC100273554 (putative cadmium/zinc-transporting ATPase HMA1 chloroplastic)
- LOC100274413 (Putative ATP dependent copper transporter)
- LOC100381708 (uncharacterized LOC100381708)
- LOC100383364 (uncharacterized LOC100383364)
- LOC100501149 (Copper-transporting ATPase RAN1)
- LOC100501494 (uncharacterized LOC100501494)
- LOC103626849 (copper-transporting ATPase HMA4)
- LOC103630496 (uncharacterized LOC103630496)
- LOC103640187 (cation-transporting ATPase HMA5)
- LOC103646092 (copper-transporting ATPase HMA5)
- LOC103647209 (cadmium/zinc-transporting ATPase HMA3)
- LOC103647210 (cadmium/zinc-transporting ATPase HMA3)
- Zm00001d011553
- Zm00001d027860
